MapMan bin: Phytohormone action > signalling peptides > NCRP (non-cysteine-rich-peptide) category > PNP-peptide activity
Species: Saccharum spontaneum
Database: MapMan bin assignment (PLAZA 5.0)
Identifier: 11.10.1.12
Parent bin: Phytohormone action > signalling peptides > NCRP (non-cysteine-rich-peptide) category
Child terms with annotated genes: Phytohormone action > signalling peptides > NCRP (non-cysteine-rich-peptide) category > PNP-peptide activity > PNP precursor polypeptide (12); Phytohormone action > signalling peptides > NCRP (non-cysteine-rich-peptide) category > PNP-peptide activity > PNP peptide receptor (PNP-R) (1)

Phytohormone action > signalling peptides > NCRP (non-cysteine-rich-peptide) category > PNP-peptide activity > PNP precursor polypeptide (12):
Sspon.04G0031900-2D, Sspon.08G0003070-4D, Sspon.08G0003070-2B, Sspon.08G0009910-2C, Sspon.08G0009750-1A, Sspon.08G0009910-1A, Sspon.08G0003070-1P, Sspon.01G0021960-1A, Sspon.01G0021960-2B, Sspon.08G0003070-3C, Sspon.08G0003070-1A, Sspon.08G0009750-3D

Phytohormone action > signalling peptides > NCRP (non-cysteine-rich-peptide) category > PNP-peptide activity > PNP peptide receptor (PNP-R) (1):
Sspon.05G0000870-2B
